EMBL GEMs Hydrocarboniphaga effusa AP103: Purine and Pyrimidine Biosynthesis
Organism: Hydrocarboniphaga effusa AP103
23 reactions and 23 genes.
The model file names no subsystems; reactions are grouped by the subsystem or pathway that their identifiers have in BiGG, VMH, KEGG or MetaCyc, so a group may be only a fragment of its pathway.

reaction | equation | compartment | EC | gene rule | PMID
ADSS: Adenylosuccinate synthase | L-Aspartate + GTP + IMP -> N6-(1,2-Dicarboxyethyl)-AMP + GDP + 2 H+ + Phosphate | cytosol | 6.3.4.4 | WP_007187597.1 or WP_083844506.1 | -
ADSL1r: Adenylsuccinate lyase | N6-(1,2-Dicarboxyethyl)-AMP <-> AMP + Fumarate | cytosol | 4.3.2.2 | WP_007187481.1 | -
ADSL2r: Adenylosuccinate lyase | (S)-2-[5-Amino-1-(5-phospho-D-ribosyl)imidazole-4-carboxamido]succinate <-> 5-Amino-1-(5-Phospho-D-ribosyl)imidazole-4-carboxamide + Fumarate | cytosol | 4.3.2.2 | WP_007187481.1 | -
AICART: Phosphoribosylaminoimidazolecarboxamide formyltransferase | 10-Formyltetrahydrofolate + 5-Amino-1-(5-Phospho-D-ribosyl)imidazole-4-carboxamide <-> 5-Formamido-1-(5-phospho-D-ribosyl)imidazole-4-carboxamide + 5,6,7,8-Tetrahydrofolate | cytosol | 2.1.2.3 | WP_007183185.1 | -
IMPC: IMP cyclohydrolase | H2O + IMP <-> 5-Formamido-1-(5-phospho-D-ribosyl)imidazole-4-carboxamide | cytosol | 3.5.4.10 | WP_007183185.1 | -
GARFT: Phosphoribosylglycinamide formyltransferase | 10-Formyltetrahydrofolate + N1-(5-Phospho-D-ribosyl)glycinamide <-> N2-Formyl-N1-(5-phospho-D-ribosyl)glycinamide + H+ + 5,6,7,8-Tetrahydrofolate | cytosol | 2.1.2.2 | WP_050997728.1 | -
PRFGS: Phosphoribosylformylglycinamidine synthase | ATP + N2-Formyl-N1-(5-phospho-D-ribosyl)glycinamide + L-Glutamine + H2O -> ADP + 2-(Formamido)-N1-(5-phospho-D-ribosyl)acetamidine + L-Glutamate + H+ + Phosphate | cytosol | 6.3.5.3 | WP_040454457.1 | -
PRAIS: Phosphoribosylaminoimidazole synthase | ATP + 2-(Formamido)-N1-(5-phospho-D-ribosyl)acetamidine -> ADP + 5-amino-1-(5-phospho-D-ribosyl)imidazole + 2 H+ + Phosphate | cytosol | 6.3.3.1 | WP_007186336.1 | -
ASPCT: Aspartate carbamoyltransferase | L-Aspartate + Carbamoyl phosphate -> N-Carbamoyl-L-aspartate + H+ + Phosphate | cytosol | 2.1.3.2 | WP_007186092.1 | -
DHORTS: Dihydroorotase | (S)-Dihydroorotate + H2O <-> N-Carbamoyl-L-aspartate + H+ | cytosol | 3.5.2.3 | WP_007183453.1 or WP_007185648.1 or WP_007186091.1 | -
CTPS2: CTP synthase (glutamine) | ATP + L-Glutamine + H2O + UTP -> ADP + CTP + L-Glutamate + 2 H+ + Phosphate | cytosol | 6.3.4.2 | WP_040455633.1 | -
DHORD2: Dihydoorotic acid dehydrogenase (quinone8) | (S)-Dihydroorotate + Ubiquinone-8 -> Orotate + Ubiquinol-8 | cytosol | - | WP_007187487.1 | -
ORPT: Orotate phosphoribosyltransferase | Orotidine 5'-phosphate + Diphosphate <-> Orotate + 5-Phospho-alpha-D-ribose 1-diphosphate | cytosol | 2.4.2.10 | WP_007185391.1 | -
GLUPRT: Glutamine phosphoribosyldiphosphate amidotransferase | L-Glutamine + H2O + 5-Phospho-alpha-D-ribose 1-diphosphate -> L-Glutamate + Diphosphate + 5-Phospho-beta-D-ribosylamine | cytosol | 2.4.2.14 | WP_007187395.1 | -
PRAGSr: Phosphoribosylglycinamide synthase | ATP + Glycine + 5-Phospho-beta-D-ribosylamine <-> ADP + N1-(5-Phospho-D-ribosyl)glycinamide + H+ + Phosphate | cytosol | 6.3.4.13 | WP_040454598.1 | -
GART: GAR transformylase-T | ATP + Formate + N1-(5-Phospho-D-ribosyl)glycinamide -> ADP + N2-Formyl-N1-(5-phospho-D-ribosyl)glycinamide + H+ + Phosphate | cytosol | 2.1.2.- | WP_007184100.1 | -
DHORD5: Dihydroorotic acid (menaquinone-8) | (S)-Dihydroorotate + Menaquinone 8 -> Menaquinol 8 + Orotate | cytosol | - | WP_007187487.1 | -
DHORDi: Dihydoorotic acid dehydrogenase  irreversible | (S)-Dihydroorotate + O2 -> Hydrogen peroxide + Orotate | cytosol | 1.3.99.11 | WP_007187487.1 | -
IMPD: IMP dehydrogenase | H2O + IMP + NAD+ -> H+ + NADH + Xanthosine 5'-phosphate | cytosol | 1.1.1.205 | WP_007184462.1 or WP_007185966.1 | -
GMPS: GMP synthase | ATP + Ammonium + Xanthosine 5'-phosphate -> AMP + GMP + 2 H+ + Diphosphate | cytosol | 6.3.5.2 | WP_007184251.1 | -
GMPS2: GMP synthase | ATP + L-Glutamine + H2O + Xanthosine 5'-phosphate -> AMP + L-Glutamate + GMP + 2 H+ + Diphosphate | cytosol | 6.3.5.2 | WP_007184251.1 or WP_007185967.1 | -
OMPDC: Orotidine-5'-phosphate decarboxylase | H+ + Orotidine 5'-phosphate -> CO2 + UMP | cytosol | 4.1.1.23 | WP_007184872.1 | -
PRASCSi: Phosphoribosylaminoimidazolesuccinocarboxamide synthase | 5-amino-1-(5-phospho-D-ribosyl)imidazole-4-carboxylate + L-Aspartate + ATP -> (S)-2-[5-Amino-1-(5-phospho-D-ribosyl)imidazole-4-carboxamido]succinate + ADP + H+ + Phosphate | cytosol | 6.3.2.6 | WP_007186069.1 | -

Genes: WP_007187481.1, WP_007187597.1, WP_083844506.1, WP_007183185.1, WP_007186092.1, WP_040455633.1, WP_007187487.1, WP_007183453.1, WP_007185648.1, WP_007186091.1, WP_050997728.1, WP_007184100.1, WP_007187395.1, WP_007184251.1, WP_007185967.1, WP_007184462.1, WP_007185966.1, WP_007184872.1, WP_007185391.1, WP_040454598.1, WP_007186336.1, WP_007186069.1, WP_040454457.1